DIRAS1
Organism: Homo sapiens
Evidence: text mining, prediction, high-throughput screens or automatic expansion of pathway diagrams; not curated as such by hand
Identifier: O95057
Protein name: GTP-binding protein Di-Ras1

Text-mined or predicted regulation:
- Transcription factors without a cited paper, each regulates transcription of DIRAS1: EGR1, FOS [PAZAR, DoRothEA confidence D]